A KEGG organism pathway
Organism: Spiribacter curvatus (Prokaryotes > Bacteria > other Gammaproteobacteria > Spiribacter)
The steps and any description are KEGG's general ones. This genome's genes are matched to them by orthology.

[Reaction sequence 1]
1. 5-Phospho-alpha-D-ribose 1-diphosphate + L-Glutamine => 5-Phosphoribosylamine. 5-Phosphoribosylamine + Diphosphate + L-Glutamate <=> L-Glutamine + 5-Phospho-alpha-D-ribose 1-diphosphate + H2O (R01072, EC 2.4.2.14). Catalysed by amidophosphoribosyltransferase: SPICUR_07190.
2. 5-Phosphoribosylamine => 5'-Phosphoribosylglycinamide. ATP + 5-Phosphoribosylamine + Glycine <=> ADP + Orthophosphate + 5'-Phosphoribosylglycinamide (R04144, EC 6.3.4.13). Catalysed by phosphoribosylamine---glycine ligase: SPICUR_08715.
3. 5'-Phosphoribosylglycinamide => 5'-Phosphoribosyl-N-formylglycinamide. 10-Formyltetrahydrofolate + 5'-Phosphoribosylglycinamide <=> Tetrahydrofolate + 5'-Phosphoribosyl-N-formylglycinamide (R04325, EC 2.1.2.2). Catalysed by phosphoribosylglycinamide formyltransferase 1: SPICUR_02600.
4. 5'-Phosphoribosyl-N-formylglycinamide => 2-(Formamido)-N1-(5'-phosphoribosyl)acetamidine. ATP + 5'-Phosphoribosyl-N-formylglycinamide + L-Glutamine + H2O <=> ADP + Orthophosphate + 2-(Formamido)-N1-(5'-phosphoribosyl)acetamidine + L-Glutamate (R04463, EC 6.3.5.3). Catalysed by phosphoribosylformylglycinamidine synthase: SPICUR_02300.
5. 2-(Formamido)-N1-(5'-phosphoribosyl)acetamidine => Aminoimidazole ribotide. ATP + 2-(Formamido)-N1-(5'-phosphoribosyl)acetamidine <=> ADP + Orthophosphate + Aminoimidazole ribotide (R04208, EC 6.3.3.1). Catalysed by phosphoribosylformylglycinamidine cyclo-ligase: SPICUR_02605.
6. Aminoimidazole ribotide => 5-Carboxyamino-1-(5-phospho-D-ribosyl)imidazole. ATP + Aminoimidazole ribotide + HCO3- <=> ADP + Orthophosphate + 5-Carboxyamino-1-(5-phospho-D-ribosyl)imidazole (R07404, EC 6.3.4.18). Catalysed by 5-(carboxyamino)imidazole ribonucleotide synthase: SPICUR_01245.
7. 5-Carboxyamino-1-(5-phospho-D-ribosyl)imidazole <=> 1-(5-Phospho-D-ribosyl)-5-amino-4-imidazolecarboxylate (R07405, EC 5.4.99.18). Catalysed by 5-(carboxyamino)imidazole ribonucleotide mutase: SPICUR_01240.
8. 1-(5-Phospho-D-ribosyl)-5-amino-4-imidazolecarboxylate <=> 1-(5'-Phosphoribosyl)-5-amino-4-(N-succinocarboxamide)-imidazole. ATP + 1-(5-Phospho-D-ribosyl)-5-amino-4-imidazolecarboxylate + L-Aspartate <=> ADP + Orthophosphate + 1-(5'-Phosphoribosyl)-5-amino-4-(N-succinocarboxamide)-imidazole (R04591, EC 6.3.2.6). Catalysed by phosphoribosylaminoimidazole-succinocarboxamide synthase: SPICUR_01780.
9. 1-(5'-Phosphoribosyl)-5-amino-4-(N-succinocarboxamide)-imidazole <=> 1-(5'-Phosphoribosyl)-5-amino-4-imidazolecarboxamide. 1-(5'-Phosphoribosyl)-5-amino-4-(N-succinocarboxamide)-imidazole <=> Fumarate + 1-(5'-Phosphoribosyl)-5-amino-4-imidazolecarboxamide (R04559, EC 4.3.2.2). Catalysed by adenylosuccinate lyase: SPICUR_04305.
10. 1-(5'-Phosphoribosyl)-5-amino-4-imidazolecarboxamide => 1-(5'-Phosphoribosyl)-5-formamido-4-imidazolecarboxamide. 10-Formyltetrahydrofolate + 1-(5'-Phosphoribosyl)-5-amino-4-imidazolecarboxamide <=> Tetrahydrofolate + 1-(5'-Phosphoribosyl)-5-formamido-4-imidazolecarboxamide (R04560, EC 2.1.2.3). Catalysed by phosphoribosylaminoimidazolecarboxamide formyltransferase / IMP cyclohydrolase: SPICUR_08720.
11. 1-(5'-Phosphoribosyl)-5-formamido-4-imidazolecarboxamide <=> IMP. IMP + H2O <=> 1-(5'-Phosphoribosyl)-5-formamido-4-imidazolecarboxamide (R01127, EC 3.5.4.10). Catalysed by phosphoribosylaminoimidazolecarboxamide formyltransferase / IMP cyclohydrolase: SPICUR_08720.

[Reaction sequence 2]
1. IMP => Xanthosine 5'-phosphate. IMP + NAD+ + H2O <=> Xanthosine 5'-phosphate + NADH + H+ (R01130, EC 1.1.1.205). Catalysed by IMP dehydrogenase: SPICUR_06160.
2. Xanthosine 5'-phosphate => GMP. ATP + Xanthosine 5'-phosphate + Ammonia <=> AMP + Diphosphate + GMP (R01230, EC 6.3.5.2). Catalysed by GMP synthase (glutamine-hydrolysing): guaA (SPICUR_06155). Alternatively: ATP + Xanthosine 5'-phosphate + L-Glutamine + H2O <=> AMP + Diphosphate + GMP + L-Glutamate (R01231, EC 6.3.5.2). Catalysed by GMP synthase (glutamine-hydrolysing): guaA.
3. GMP <=> GDP. ATP + GMP <=> ADP + GDP (R00332, EC 2.7.4.8). Catalysed by guanylate kinase: SPICUR_01530.
4. GDP <=> GTP. ATP + GDP <=> ADP + GTP (R00330, EC 2.7.4.6). Catalysed by nucleoside-diphosphate kinase: SPICUR_03085.

[Reaction sequence 3]
1. IMP => N6-(1,2-Dicarboxyethyl)-AMP. GTP + IMP + L-Aspartate <=> GDP + Orthophosphate + N6-(1,2-Dicarboxyethyl)-AMP (R01135, EC 6.3.4.4). Catalysed by adenylosuccinate synthase: SPICUR_02820.
2. N6-(1,2-Dicarboxyethyl)-AMP => AMP. N6-(1,2-Dicarboxyethyl)-AMP <=> Fumarate + AMP (R01083, EC 4.3.2.2). Catalysed by adenylosuccinate lyase: SPICUR_04305.
3. AMP <=> ADP. ATP + AMP <=> 2 ADP (R00127, EC 2.7.4.3). Catalysed by adenylate kinase: SPICUR_03120.
4. ADP <=> ATP. ATP + NDP <=> ADP + Nucleoside triphosphate (R00331, EC 2.7.4.6). Catalysed by nucleoside-diphosphate kinase: SPICUR_03085.

[Reaction sequence 4]
1. ADP => dADP. dADP + Thioredoxin disulfide + H2O <=> Thioredoxin + ADP (R02017, EC 1.17.4.1). Catalysed by ribonucleoside-diphosphate reductase alpha chain: SPICUR_06990, SPICUR_08515; ribonucleoside-diphosphate reductase beta chain: SPICUR_08520.
2. dADP <=> dATP. ATP + dADP <=> ADP + dATP (R01137, EC 2.7.4.6). Catalysed by nucleoside-diphosphate kinase: SPICUR_03085.
3. New starting compound: GDP => dGDP. dGDP + Thioredoxin disulfide + H2O <=> GDP + Thioredoxin (R02019, EC 1.17.4.1). Catalysed by ribonucleoside-diphosphate reductase alpha chain: SPICUR_06990, SPICUR_08515; ribonucleoside-diphosphate reductase beta chain: SPICUR_08520.
4. dGDP <=> dGTP. ATP + dGDP <=> ADP + dGTP (R01857, EC 2.7.4.6). Catalysed by nucleoside-diphosphate kinase: SPICUR_03085.
5. New starting compound: CDP => dCDP. dCDP + Thioredoxin disulfide + H2O <=> Thioredoxin + CDP (R02024, EC 1.17.4.1). Catalysed by ribonucleoside-diphosphate reductase alpha chain: SPICUR_06990, SPICUR_08515; ribonucleoside-diphosphate reductase beta chain: SPICUR_08520.
6. dCDP => dCTP. ATP + dCDP <=> ADP + dCTP (R02326, EC 2.7.4.6). Catalysed by nucleoside-diphosphate kinase: SPICUR_03085.
7. New starting compound: UDP => dUDP. dUDP + Thioredoxin disulfide + H2O <=> Thioredoxin + UDP (R02018, EC 1.17.4.1). Catalysed by ribonucleoside-diphosphate reductase alpha chain: SPICUR_06990, SPICUR_08515; ribonucleoside-diphosphate reductase beta chain: SPICUR_08520.
8. dUDP => dUTP. ATP + dUDP <=> ADP + dUTP (R02331, EC 2.7.4.6). Catalysed by nucleoside-diphosphate kinase: SPICUR_03085.

[Reaction sequence 5 (genes listed for only part of it)]
1. AMP => IMP. Reaction R00181. No gene is listed for this step.
2. IMP => Inosine. IMP + H2O <=> Inosine + Orthophosphate (R01126, EC 3.1.3.5). Catalysed by 5'/3'-nucleotidase: SPICUR_04880.
3. From the substrate of step 1: AMP => Adenosine. AMP + H2O <=> Adenosine + Orthophosphate (R00183, EC 3.1.3.5). Catalysed by 5'/3'-nucleotidase: SPICUR_04880.
4. Adenosine => Inosine. Adenosine + H2O <=> Inosine + Ammonia (R01560, EC 3.5.4.4). Catalysed by purine-nucleoside/S-methyl-5'-thioadenosine phosphorylase / adenosine deaminase: SPICUR_02040.
5. Inosine <=> Hypoxanthine. Inosine + Orthophosphate <=> Hypoxanthine + alpha-D-Ribose 1-phosphate (R01863, EC 2.4.2.1). Catalysed by purine-nucleoside phosphorylase: SPICUR_08120; purine-nucleoside/S-methyl-5'-thioadenosine phosphorylase / adenosine deaminase: SPICUR_02040.
6. Hypoxanthine => Xanthine. Reaction R01768 or R01769. No gene is listed for this step.
7. Xanthine => Urate. Reaction R02103 or R02107. No gene is listed for this step.

[Reaction sequence 6 (genes listed for only part of it)]
1. GMP => Guanosine. GMP + H2O <=> Guanosine + Orthophosphate (R01227, EC 3.1.3.5). Catalysed by 5'/3'-nucleotidase: SPICUR_04880.
2. Guanosine <=> Guanine. Guanosine + Orthophosphate <=> Guanine + alpha-D-Ribose 1-phosphate (R02147, EC 2.4.2.1). Catalysed by purine-nucleoside phosphorylase: SPICUR_08120; purine-nucleoside/S-methyl-5'-thioadenosine phosphorylase / adenosine deaminase: SPICUR_02040.
3. Guanine => Xanthine. Reaction R01676. No gene is listed for this step.
4. Xanthine => Urate. Reaction R02103 or R02107. No gene is listed for this step.

[Further reactions]
1-(5'-Phosphoribosyl)-5-amino-4-imidazolecarboxamide <=> 5-Amino-4-imidazolecarboxyamide. 1-(5'-Phosphoribosyl)-5-amino-4-imidazolecarboxamide + Diphosphate <=> 5-Amino-4-imidazolecarboxyamide + 5-Phospho-alpha-D-ribose 1-diphosphate (R04378, EC 2.4.2.7). Catalysed by adenine phosphoribosyltransferase: SPICUR_09030.
Adenine => Hypoxanthine. Adenine + H2O <=> Hypoxanthine + Ammonia (R01244, EC 3.5.4.2). Catalysed by adenine deaminase: SPICUR_05655.
Hypoxanthine => IMP. IMP + Diphosphate <=> Hypoxanthine + 5-Phospho-alpha-D-ribose 1-diphosphate (R01132, EC 2.4.2.8). Catalysed by hypoxanthine phosphoribosyltransferase: SPICUR_04705.
Adenine <=> Deoxyadenosine. Deoxyadenosine + Orthophosphate <=> Adenine + 2-Deoxy-D-ribose 1-phosphate (R02557, EC 2.4.2.1). Catalysed by purine-nucleoside phosphorylase: SPICUR_08120.
dAMP <=> dADP. ATP + dAMP <=> ADP + dADP (R01547, EC 2.7.4.3). Catalysed by adenylate kinase: SPICUR_03120.
dAMP <=> Deoxyadenosine. dAMP + H2O <=> Deoxyadenosine + Orthophosphate (R02088, EC 3.1.3.5). Catalysed by 5'/3'-nucleotidase: SPICUR_04880.
Deoxyinosine <=> Hypoxanthine. Deoxyinosine + Orthophosphate <=> Hypoxanthine + 2-Deoxy-D-ribose 1-phosphate (R02748, EC 2.4.2.1). Catalysed by purine-nucleoside phosphorylase: SPICUR_08120.
AMP <=> Adenine. AMP + Diphosphate <=> Adenine + 5-Phospho-alpha-D-ribose 1-diphosphate (R00190, EC 2.4.2.7). Catalysed by adenine phosphoribosyltransferase: SPICUR_09030.
Adenosine <=> Adenine. Adenosine + Orthophosphate <=> Adenine + alpha-D-Ribose 1-phosphate (R01561, EC 2.4.2.1). Catalysed by purine-nucleoside phosphorylase: SPICUR_08120; purine-nucleoside/S-methyl-5'-thioadenosine phosphorylase / adenosine deaminase: SPICUR_02040.
Xanthine => Xanthosine 5'-phosphate. Xanthosine 5'-phosphate + Diphosphate <=> Xanthine + 5-Phospho-alpha-D-ribose 1-diphosphate (R02142, EC 2.4.2.8). Catalysed by hypoxanthine phosphoribosyltransferase: SPICUR_04705.
Xanthosine 5'-phosphate => Xanthosine. Xanthosine 5'-phosphate + H2O <=> Xanthosine + Orthophosphate (R02719, EC 3.1.3.5). Catalysed by 5'/3'-nucleotidase: SPICUR_04880.
Xanthosine <=> Xanthine. Xanthosine + Orthophosphate <=> Xanthine + alpha-D-Ribose 1-phosphate (R02297, EC 2.4.2.1). Catalysed by purine-nucleoside phosphorylase: SPICUR_08120.
Oxamate => Oxalate + Ammonia. Oxamate + H2O <=> Oxalate + Ammonia (R11617, EC 3.5.1.126). Catalysed by oxamate amidohydrolase: SPICUR_05525.
P1,P4-Bis(5'-adenosyl)tetraphosphate => ADP. P1,P4-Bis(5'-adenosyl)tetraphosphate + H2O <=> 2 ADP (R00125, EC 3.6.1.41). Catalysed by bis(5'-nucleosyl)-tetraphosphatase (symmetrical): SPICUR_08020.
P1,P4-Bis(5'-adenosyl)tetraphosphate => ATP. P1,P4-Bis(5'-adenosyl)tetraphosphate + H2O <=> ATP + AMP (R00184, EC 3.6.1.17). Catalysed by bis(5'-nucleosidyl)-tetraphosphatase: SPICUR_01430.
ATP => AMP. ATP + H2O <=> AMP + Diphosphate (R00087, EC 3.6.1.9). Catalysed by nucleoside triphosphate diphosphatase: SPICUR_04735.
ATP => 3',5'-Cyclic AMP. ATP <=> 3',5'-Cyclic AMP + Diphosphate (R00089, EC 4.6.1.1). Catalysed by adenylate cyclase: SPICUR_00500.
3',5'-Cyclic AMP => AMP. 3',5'-Cyclic AMP + H2O <=> AMP (R00191, EC 3.1.4.53). Catalysed by 3',5'-cyclic-AMP phosphodiesterase: SPICUR_08785.
Guanine => GMP. GMP + Diphosphate <=> Guanine + 5-Phospho-alpha-D-ribose 1-diphosphate (R01229, EC 2.4.2.8). Catalysed by hypoxanthine phosphoribosyltransferase: SPICUR_04705.
dGTP => dGMP. dGTP + H2O <=> dGMP + Diphosphate (R01855, EC 3.6.1.-). Catalysed by XTP/dITP diphosphohydrolase: SPICUR_01520.
dGMP <=> Deoxyguanosine. dGMP + H2O <=> Deoxyguanosine + Orthophosphate (R01968, EC 3.1.3.5). Catalysed by 5'/3'-nucleotidase: SPICUR_04880.
dGMP <=> dGDP. ATP + dGMP <=> ADP + dGDP (R02090, EC 2.7.4.8). Catalysed by guanylate kinase: SPICUR_01530.
N6-Succino-2-amino-2'-deoxyadenylate => dZMP. N6-Succino-2-amino-2'-deoxyadenylate <=> dZMP + Fumarate (R12851, EC 4.3.2.2). Catalysed by adenylosuccinate lyase: SPICUR_04305.
dZMP => dZDP. dZMP + ATP <=> dZDP + ADP (R12852, EC 2.7.4.8). Catalysed by guanylate kinase: SPICUR_01530.
dZDP => dZTP. dZDP + ATP <=> dZTP + ADP (R12853, EC 2.7.4.6). Catalysed by nucleoside-diphosphate kinase: SPICUR_03085.
Deoxyguanosine <=> Guanine. Deoxyguanosine + Orthophosphate <=> Guanine + 2-Deoxy-D-ribose 1-phosphate (R01969, EC 2.4.2.1). Catalysed by purine-nucleoside phosphorylase: SPICUR_08120.
dGTP => Deoxyguanosine. dGTP + H2O <=> Deoxyguanosine + Triphosphate (R01856, EC 3.1.5.1). Catalysed by dGTPase: SPICUR_01450.
GTP => GMP. GTP + H2O <=> GMP + Diphosphate (R00426, EC 3.6.1.9). Catalysed by nucleoside triphosphate diphosphatase: SPICUR_04735.
GTP => Guanosine 3'-diphosphate 5'-triphosphate. ATP + GTP <=> AMP + Guanosine 3'-diphosphate 5'-triphosphate (R00429, EC 2.7.6.5). Catalysed by GTP pyrophosphokinase: SPICUR_06695; GTP diphosphokinase / guanosine-3',5'-bis(diphosphate) 3'-diphosphatase: SPICUR_01540.
Guanosine 3'-diphosphate 5'-triphosphate <=> Guanosine 3',5'-bis(diphosphate). Guanosine 3'-diphosphate 5'-triphosphate + H2O <=> Guanosine 3',5'-bis(diphosphate) + Orthophosphate (R03409, EC 3.6.1.11, 3.6.1.40). Catalysed by exopolyphosphatase / guanosine-5'-triphosphate,3'-diphosphate pyrophosphatase: SPICUR_06645.
Guanosine 3',5'-bis(diphosphate) <=> GDP. Guanosine 3',5'-bis(diphosphate) + H2O <=> GDP + Diphosphate (R00336, EC 3.1.7.2). Catalysed by GTP diphosphokinase / guanosine-3',5'-bis(diphosphate) 3'-diphosphatase: SPICUR_01540.
GTP => 3',5'-Cyclic GMP. GTP <=> 3',5'-Cyclic GMP + Diphosphate (R00434, EC 4.6.1.1). Catalysed by adenylate cyclase: SPICUR_00500.
GTP => P1,P4-Bis(5'-guanosyl) tetraphosphate. P1,P4-Bis(5'-guanosyl) tetraphosphate + H2O <=> GTP + GMP (R01232, EC 3.6.1.17). Catalysed by bis(5'-nucleosidyl)-tetraphosphatase: SPICUR_01430.
IDP <=> ITP. ATP + IDP <=> ADP + ITP (R00722, EC 2.7.4.6). Catalysed by nucleoside-diphosphate kinase: SPICUR_03085.
ITP => IMP. ITP + H2O <=> IMP + Diphosphate (R00720, EC 3.6.1.66). Catalysed by XTP/dITP diphosphohydrolase: SPICUR_01520; nucleoside triphosphate diphosphatase: SPICUR_04735.
ADP-ribose => D-Ribose 5-phosphate. ADP-ribose + H2O <=> AMP + D-Ribose 5-phosphate (R01054, EC 3.6.1.13, 3.6.1.-). Catalysed by ADP-ribose diphosphatase: SPICUR_04280.
alpha-D-Ribose 1-phosphate <=> D-Ribose 5-phosphate (R01057, EC 5.4.2.2). Catalysed by phosphomannomutase / phosphoglucomutase: SPICUR_01160.
P1,P4-Bis(5'-xanthosyl) tetraphosphate => XTP. P1,P4-Bis(5'-xanthosyl) tetraphosphate + H2O <=> XTP + Xanthosine 5'-phosphate (R02805, EC 3.6.1.17). Catalysed by bis(5'-nucleosidyl)-tetraphosphatase: SPICUR_01430.
XTP => Xanthosine 5'-phosphate. XTP + H2O <=> Xanthosine 5'-phosphate + Diphosphate (R02720, EC 3.6.1.66). Catalysed by XTP/dITP diphosphohydrolase: SPICUR_01520.
dIDP <=> dITP. ATP + dIDP <=> ADP + dITP (R03530, EC 2.7.4.6). Catalysed by nucleoside-diphosphate kinase: SPICUR_03085.
dITP => 2'-Deoxyinosine 5'-phosphate. dITP + H2O <=> 2'-Deoxyinosine 5'-phosphate + Diphosphate (R03531, EC 3.6.1.66). Catalysed by XTP/dITP diphosphohydrolase: SPICUR_01520.
3'-AMP => Adenosine. 3'-AMP + H2O <=> Adenosine + Orthophosphate (R01562, EC 3.1.3.6). Catalysed by 5'/3'-nucleotidase: SPICUR_04880.
Guanosine 3'-phosphate => Guanosine. Guanosine 3'-phosphate + H2O <=> Guanosine + Orthophosphate (R02148, EC 3.1.3.6). Catalysed by 5'/3'-nucleotidase: SPICUR_04880.
Sulfate => Adenylyl sulfate. ATP + Sulfate <=> Diphosphate + Adenylyl sulfate (R00529, EC 2.7.7.4). Catalysed by sulfate adenylyltransferase: SPICUR_08140.

This pathway is Purine metabolism - Spiribacter curvatus.
KEGG pathway spiu00230
Class: Metabolism > Nucleotide metabolism

[Modules complete in this genome]
De novo purine biosynthesis, PRPP + glutamine => IMP (M00048)
Adenine ribonucleotide biosynthesis, IMP => ADP,ATP (M00049)
Guanine ribonucleotide biosynthesis, IMP => GDP,GTP (M00050)
Deoxyribonucleotide biosynthesis, ADP/GDP/CDP/UDP => dATP/dGTP/dCTP/dUTP (M00053)
